glyoxylate cycle

Organism: Solanum lycopersicum
Source: LycoCyc Gramene table (computationally predicted pathway/genome database)

Steps:
1. acetyl-CoA + H2O + oxaloacetate => citrate + coenzyme A + H+ (EC 2.3.3.3, 2.3.3.16, 2.3.3.1; CITSYN-RXN)
   enzyme: ATP citrate synthase, encoded by SGN-U585786
   enzyme: citrate (SI)-synthase, encoded by SGN-U593681, SGN-U573543, SGN-U578446, SGN-U581158
   follows step 6
2. citrate <=> cis-aconitate + H2O (EC 4.2.1.3; ACONITATEDEHYDR-RXN)
   enzyme: aconitate hydratase, encoded by SGN-U592382, SGN-U593070, SGN-U577613, SGN-U580558, SGN-U580991
3. cis-aconitate + H2O <=> D-threo-isocitrate (EC 4.2.1.3; ACONITATEHYDR-RXN)
   enzyme: aconitate hydratase, encoded by SGN-U592382, SGN-U593070, SGN-U577613, SGN-U580558, SGN-U580991
4. D-threo-isocitrate => glyoxylate + succinate (EC 4.1.3.1; ISOCIT-CLEAV-RXN)
   enzyme: isocitrate lyase, encoded by SGN-U589721, SGN-U572847
5. acetyl-CoA + H2O + glyoxylate => H+ + (S)-malate + coenzyme A (EC 2.3.3.9; MALSYN-RXN)
   enzyme: malate synthase, encoded by SGN-U596374, SGN-U573203, SGN-U573204
6. (S)-malate + NAD+ <=> oxaloacetate + NADH + H+ (EC 1.1.1.37; MALATE-DEH-RXN)
   enzyme: malate dehydrogenase, encoded by SGN-U596545, SGN-U565569, SGN-U589911, SGN-U596839, SGN-U563477, SGN-U596548, SGN-U574918, SGN-U574917, SGN-U574919, SGN-U592052, SGN-U577771, SGN-U563478, SGN-U570017, SGN-U581457, SGN-U565568, SGN-U589431, SGN-U570596, SGN-U570018
   enzyme: Malate dehydrogenase, mitochondrial, encoded by SGN-U565567

Genes (34): SGN-U585786, SGN-U593681, SGN-U573543, SGN-U578446, SGN-U581158, SGN-U592382, SGN-U593070, SGN-U577613, SGN-U580558, SGN-U580991, SGN-U589721, SGN-U572847, SGN-U596374, SGN-U573203, SGN-U573204, SGN-U596545, SGN-U565569, SGN-U589911, SGN-U596839, SGN-U563477, SGN-U596548, SGN-U574918, SGN-U574917, SGN-U574919, SGN-U592052, SGN-U565567, SGN-U577771, SGN-U563478, SGN-U570017, SGN-U581457, SGN-U565568, SGN-U589431, SGN-U570596, SGN-U570018

Identifier: GLYOXYLATE-BYPASS
Synonyms: glyoxylate bypass; glyoxylate shunt
Pathway class: Generation of Precursor Metabolites and Energy
Part of: superpathway of glyoxylate cycle
Linked pathways: acetyl-CoA -> acetyl-CoA biosynthesis (from pyruvate); succinate -> Biosynthesis
Evidence in the reference record: experimental

Summary (from the reference record of this pathway):
General Information: The glyoxylate cycle is involved primarily in the conversion of lipids into carbohydrates, which occurs in germinating oil seeds (for an overview, see superpathway of glyoxylate cycle and fatty acid degradation). This pathway is essentially a modified version of the TCA cycle (see TCA cycle II (plants and fungi)) that bypasses those steps in the cycle that lead to a loss of CO2. This pathway uses a two-step bypass (compared to the TCA cycle), which converts D-isocitrate to form succinate and (S)-malate via the formation of glyoxylate. The two enzymes responsible for this bypass are isocitrate lyase (EC 4.1.3.1) and malate synthase (EC 2.3.3.9).
